Histidine metabolism - Halorhabdus utahensis
KEGG pathway hut00340
Organism: Halorhabdus utahensis (Prokaryotes > Archaea > Methanobacteriota > Halorhabdus)
Derived from the reference map by orthology, which does not show that the pathway is active here.
Only part of this genome's gene assignments is listed here.
Class: Metabolism > Amino acid metabolism

[Histidine biosynthesis, PRPP => histidine (module M00026, complete in this genome)]
1) 5-Phospho-alpha-D-ribose 1-diphosphate <=> 1-(5-Phospho-D-ribosyl)-ATP. 1-(5-Phospho-D-ribosyl)-ATP + Diphosphate <=> ATP + 5-Phospho-alpha-D-ribose 1-diphosphate (R01071, EC 2.4.2.17). Catalysed by ATP phosphoribosyltransferase: Huta_1520.
2) 1-(5-Phospho-D-ribosyl)-ATP => Phosphoribosyl-AMP. 1-(5-Phospho-D-ribosyl)-ATP + H2O <=> Phosphoribosyl-AMP + Diphosphate (R04035, EC 3.6.1.31). Catalysed by phosphoribosyl-ATP pyrophosphohydrolase: Huta_1413.
3) Phosphoribosyl-AMP => 5-(5-Phospho-D-ribosylaminoformimino)-1-(5-phosphoribosyl)-imidazole-4-carboxamide. Phosphoribosyl-AMP + H2O <=> 5-(5-Phospho-D-ribosylaminoformimino)-1-(5-phosphoribosyl)-imidazole-4-carboxamide (R04037, EC 3.5.4.19). Catalysed by phosphoribosyl-AMP cyclohydrolase: Huta_1781.
4) 5-(5-Phospho-D-ribosylaminoformimino)-1-(5-phosphoribosyl)-imidazole-4-carboxamide <=> N-(5'-Phospho-D-1'-ribulosylformimino)-5-amino-1-(5''-phospho-D-ribosyl)-4-imidazolecarboxamide (R04640, EC 5.3.1.16). Catalysed by phosphoribosylformimino-5-aminoimidazole carboxamide ribotide isomerase: Huta_2122.
5) N-(5'-Phospho-D-1'-ribulosylformimino)-5-amino-1-(5''-phospho-D-ribosyl)-4-imidazolecarboxamide => D-erythro-1-(Imidazol-4-yl)glycerol 3-phosphate. N-(5'-Phospho-D-1'-ribulosylformimino)-5-amino-1-(5''-phospho-D-ribosyl)-4-imidazolecarboxamide + L-Glutamine <=> D-erythro-1-(Imidazol-4-yl)glycerol 3-phosphate + 1-(5'-Phosphoribosyl)-5-amino-4-imidazolecarboxamide + L-Glutamate (R04558, EC 4.3.2.10). Catalysed by imidazole glycerol-phosphate synthase subunit HisF: Huta_0630; imidazole glycerol-phosphate synthase subunit HisH: Huta_1775.
6) D-erythro-1-(Imidazol-4-yl)glycerol 3-phosphate => 3-(Imidazol-4-yl)-2-oxopropyl phosphate. D-erythro-1-(Imidazol-4-yl)glycerol 3-phosphate <=> 3-(Imidazol-4-yl)-2-oxopropyl phosphate + H2O (R03457, EC 4.2.1.19). Catalysed by imidazoleglycerol-phosphate dehydratase: Huta_2124.
7) 3-(Imidazol-4-yl)-2-oxopropyl phosphate <=> L-Histidinol phosphate. L-Histidinol phosphate + 2-Oxoglutarate <=> 3-(Imidazol-4-yl)-2-oxopropyl phosphate + L-Glutamate (R03243, EC 2.6.1.9). Catalysed by histidinol-phosphate aminotransferase: Huta_0367.
8) L-Histidinol phosphate => L-Histidinol. L-Histidinol phosphate + H2O <=> L-Histidinol + Orthophosphate (R03013, EC 3.1.3.15). Catalysed by histidinol-phosphatase (PHP family): Huta_0332.
9) L-Histidinol => L-Histidinal. L-Histidinol + NAD+ <=> L-Histidinal + NADH + H+ (R03012, EC 1.1.1.23). Catalysed by histidinol dehydrogenase: Huta_0450.
10) L-Histidinal => L-Histidine. L-Histidinal + H2O + NAD+ <=> L-Histidine + NADH + H+ (R01163, EC 1.1.1.23). Catalysed by histidinol dehydrogenase: Huta_0450.

[Modules complete in this genome]
Histidine biosynthesis, PRPP => histidine (M00026)
